UMP biosynthesis via salvage pathway in Ochrobactrum soli

Class: Pyrimidine metabolism. Proteins placed by automatic annotation (unreviewed entries).

Sub-pathway: UMP from uracil
Step 1 of 1: uracil phosphoribosyltransferase (EC 2.4.2.9). Genes: upp (HKX02_24090, A0A2P9HPZ1)
  UMP + diphosphate = 5-phospho-alpha-D-ribose 1-diphosphate + uracil [RHEA:13017]
